Organism: Zea mays CML52
Source: MaizeGDB_E2P2_CML52 E2P2 pathway table (computationally predicted pathway/genome database)

Reactions in order:
1. L-serine + acetyl-CoA => O-acetyl-L-serine + coenzyme A (EC 2.3.1.30)
   enzyme: serine O-acetyltransferase, encoded by Zm00019ab003210, Zm00019ab008660, Zm00019ab081520, Zm00019ab107290, Zm00019ab281170, Zm00019ab349140
2. O-acetyl-L-serine + hydrogen selenide => L-selenocysteine + acetate + H+ (EC 2.5.1.47)
   enzyme: cysteine synthase, encoded by Zm00019ab009340, Zm00019ab032100, Zm00019ab040480, Zm00019ab080710, Zm00019ab086210, Zm00019ab122950, Zm00019ab141460, Zm00019ab321710, Zm00019ab364350, Zm00019ab364450, Zm00019ab364460, Zm00019ab364480, Zm00019ab364520, Zm00019ab364550, Zm00019ab443520
3. L-selenocysteine + O-phospho-L-homoserine => phosphate + L-selenocystathionine (EC 2.5.1)
   no enzyme is linked to this step in the database
4. L-selenocystathionine + H2O => seleno-L-homocysteine + pyruvate + ammonium (EC 4.4.1.13)
   no enzyme is linked to this step in the database
5. seleno-L-homocysteine + 5-methyltetrahydropteroyl tri-L-glutamate => L-selenomethionine + tetrahydropteroyl tri-L-glutamate (EC 2.1.1.14)
   enzyme: 5-methyltetrahydropteroyltriglutamate--homocysteine S-methyltransferase, encoded by Zm00019ab032030, Zm00019ab051530, Zm00019ab208250

Genes (24): Zm00019ab003210, Zm00019ab008660, Zm00019ab081520, Zm00019ab107290, Zm00019ab281170, Zm00019ab349140, Zm00019ab009340, Zm00019ab032100, Zm00019ab040480, Zm00019ab080710, Zm00019ab086210, Zm00019ab122950, Zm00019ab141460, Zm00019ab321710, Zm00019ab364350, Zm00019ab364450, Zm00019ab364460, Zm00019ab364480, Zm00019ab364520, Zm00019ab364550, Zm00019ab443520, Zm00019ab032030, Zm00019ab051530, Zm00019ab208250

The pathway described above is: seleno-amino acid biosynthesis (plants)

Identifier: PWY-6936
Synonyms: Se-amino acid biosynthesis; L-selenocysteine and L-selenomethionine biosynthesis
Pathway class: Other Amino Acid Biosynthesis
Evidence in the reference record: computational

Summary (from the reference record of this pathway):
General Background Selenium is an essential micronutrient for animals and humans but has not yet been proven to be an essential micronutrient for land plants [PMID 11683552, 16307305]. There is evidence, however, of Chlamydomonas proteins that contains a selenocysteine residue suggesting that algal species might also require Se0 [PMID 17105189, 12110581]. The health requirement of Se0 for humans and animals can be met by crops and forage plants that contain selenocompounds. Helianthus annuus among the oilseed crops was shown to be a good source for this micronutrient [PMID 15012198]. In addition, there is evidence that certain seleno-compounds, including selenomethionine, have anti-carcinogenic properties [PMID 14748935]. Despite its importance as a micronutrient, higher concentrations of Se0 are toxic to humans, other animals, and plants largely because transporters and enzymes involved in sulfur and sulfo-compound metabolism can often erroneously substitute Se0 for sulfur and can misincorporate seleno-amino acids into proteins [PMID 21913064, 12753978, 16661781]. In general, plants take up both selenate and selenite from soil. A series of reduction steps converts selenate to selenide / hydrogen selenide and this is assimilated into the seleno-amino acids selenocysteine and selenomethionine [PMID 19309459]. In Se accumulator plants, these seleno-amino acids may be modified to create organic seleno-compounds for storage. Seasonal weeds like Silene gallica and Avena sterilis ludoviciana along with perennial weeds like Cirsium arvense employ this strategy and accumulate high amounts of Se0 [PMID 19800657]. Se accumulation can help to protect plants against attacks by prairie dogs, insects, and fungi (see refs in [PMID 21628258]). Other plants, like Arabidopsis thaliana col generate seleno-compounds as well, but rather than storing them, they transform them into less toxic volatile compounds such as dimethyl selenide (DMSe) that can then be released from the plants [PMID 10759525]. This process is also called phytovolatilization [PMID 19656903]. While these strategies directly benefit the plants that employ them, they can also be put to use for the phytoremediation of seleniferous soils that contain dangerously high amounts of Se0. Numerous insights into endogenous seleno-compound metabolism in plants have been gained through efforts to engineer plants that show improved selenium phytoremediation abilities [PMID 15005814, 19800657, 19893365, 17445958, 10759525]. About this pathway Selenocysteine formation likely parallels the cysteine biosynthetic pathway in plants, and may use many of the same enzymes.The first step in cysteine biosynthesis involes a serine acetyltransferase (SAT). While there is definite evidence of enzymes capable of producing O-acetyl-L-serine in Arabidopsis and many other plant species, these enzymes have not yet been explicitly linked to selenium metabolism in planta. In fact, when SAT activity is compared across different Astragalus species that accumulate vastly different levels of selenium, no correlation is detected [PMID 15941393]. Selenocysteine formation is likely to be catalyzed by O-acetyl-L-serine (thiol) lyase (OAS-TL) enzymes and selenocysteine production in the presence of O-acteyl-serine has been measured in a number of plants including including Pisum sativum (pea), clover, and several Astralagus species. This activity could be competitively inhibited by sulfur, and conversely, cysteine biosynthesis could be competetively inhibited by selenium, arguing that these reactions are catalyzed by the same enzymes. Direct evidence for OAS-TL-based production of selenocysteine has only been demonstrated in the bacteria Paracoccus denitrificans to date [PMID 14692], but it is likely that plant OAS-TLs catalyze this reaction, too. L-selenocystathionine production probably depends on the activity of the cystathionine synthase enzymes that play a comparable role in sulfate metabolism. Over-expression of an Arabidopsis CGS1 enzyme in Brassica juncea appears to increase flux through this pathway and leads to higher levels of volatile selenium compound production [PMID 14618405]. Evidence for activity of the next enzyme in the pathway, β-(seleno)cystathionine lyase can be detected in plant extracts from several species including selenium non-accumulators, such as spinach (see L-cystathione β-lyase / β L-selenocystathionase ), pea and Se accumulators, such as Astragalus bisulcatus. As seen for many other enzymes in this pathway, it is active with both the sulfur and selenium analogs. The final step toward selenomethionine biosynthesis could be catalyzed by at least three different types of enzymes if the proteins involved in methionine biosynthesis II also participate in selenomethionine (Se-Met) metabolism. For instance, E.coli has both cobalamin-dependent (2.1.1.13) and cobalamin-independent enzymes (2.1.1.14) that can catalyze the formation of Se-Met [PMID 11078203]. No cobalamin-independent candidates have been found in Arabidopsis. On the other hand, it does have three cobalamin-independent methionine synthases (see 2.1.14) which could also potentially accept selenohomocysteine, but their role in seleno-amino acid biosynthesis has not yet been tested [PMID 15024005]. These seleno-amino acids can be misincorporated during protein synthesis. To prevent this, selenium accumulating or hyperaccumulating plants typically transform them into non-coding seleno-amino acids, such as Se-methylselenocysteine or other related compounds. Non-accumulating plants employ a different strategy and further metabolize these seleno-amino acids into the production of volatile compounds that can be released into the atmosphere [PMID 16307305].
